One subsystem of EMBL GEMs Tepidibacter formicigenes DSM 15518, a genome-scale metabolic model of Tepidibacter formicigenes DSM 15518: 54 reactions and 22 genes.
The model file names no subsystems; reactions are grouped by the subsystem or pathway that their identifiers have in BiGG, VMH, KEGG or MetaCyc, so a group may be only a fragment of its pathway.

reaction | equation | compartment | EC | gene rule | PMID
1,2 diacylglycerol transport via flipping (periplasm to cytoplasm, n-C12:0) | 1,2-Diacyl-sn-glycerol (didodecanoyl, n-C12:0) [periplasm] → 1,2-Diacyl-sn-glycerol (didodecanoyl, n-C12:0) [cytosol] | several | - | - | -
1,2 diacylglycerol transport via flipping (periplasm to cytoplasm, n-C14:0) | 1,2-Diacyl-sn-glycerol (ditetradecanoyl, n-C14:0) [periplasm] → 1,2-Diacyl-sn-glycerol (ditetradecanoyl, n-C14:0) [cytosol] | several | - | - | -
1,2 diacylglycerol transport via flipping (periplasm to cytoplasm, n-C18:0) | 1,2-Diacyl-sn-glycerol (dioctadecanoyl, n-C18:0) [periplasm] → 1,2-Diacyl-sn-glycerol (dioctadecanoyl, n-C18:0) [cytosol] | several | - | - | -
1,2 diacylglycerol transport via flipping (periplasm to cytoplasm, n-C18:1) | 1,2-Diacyl-sn-glycerol (dioctadec-11-enoyl, n-C18:1) [periplasm] → 1,2-Diacyl-sn-glycerol (dioctadec-11-enoyl, n-C18:1) [cytosol] | several | - | - | -
2-Acyl-sn-glycero-3-phosphatidate (n-C16:0) transporter via facilitated diffusion (periplasm) | 2-hexadecanoyl-sn-glycerol 3-phosphate [periplasm] → 2-hexadecanoyl-sn-glycerol 3-phosphate [cytosol] | several | - | - | -
2-Acyl-sn-glycero-3-phosphoethanolamine (n-C14:1) transporter via facilitated diffusion (periplasm) | 2-Acyl-sn-glycero-3-phosphoethanolamine (n-C14:1) [periplasm] → 2-Acyl-sn-glycero-3-phosphoethanolamine (n-C14:1) [cytosol] | several | - | - | -
2-Acyl-sn-glycero-3-phosphoethanolamine (n-C16:0) transporter via facilitated diffusion (periplasm) | 2-Acyl-sn-glycero-3-phosphoethanolamine (n-C16:0) [periplasm] → 2-Acyl-sn-glycero-3-phosphoethanolamine (n-C16:0) [cytosol] | several | - | - | -
2-Acyl-sn-glycero-3-phosphoethanolamine (n-C16:1) transporter via facilitated diffusion (periplasm) | 2-Acyl-sn-glycero-3-phosphoethanolamine (n-C16:1) [periplasm] → 2-Acyl-sn-glycero-3-phosphoethanolamine (n-C16:1) [cytosol] | several | - | - | -
Adenine transport via proton symport (reversible) (periplasm) | Adenine [periplasm] + H+ [periplasm] ⇌ Adenine [cytosol] + H+ [cytosol] | several | - | WP_084605550.1 or WP_084605606.1 | -
L-aspartate transport in via proton symport (periplasm) | L-Aspartate [periplasm] + H+ [periplasm] → L-Aspartate [cytosol] + H+ [cytosol] | several | - | WP_072887159.1 | -
Butyrate transport via proton symport, reversible (periplasm) | Butyrate (n-C4:0) [periplasm] + H+ [periplasm] ⇌ Butyrate (n-C4:0) [cytosol] + H+ [cytosol] | several | - | - | -
CO2 transporter via diffusion (periplasm) | CO2 [periplasm] ⇌ CO2 [cytosol] | several | - | none (spontaneous) | -
Cobalt transport out via proton antiporter (periplasm) | Co2+ [cytosol] + H+ [periplasm] + Potassium [periplasm] → H+ [cytosol] + Potassium [cytosol] + Co2+ [periplasm] | several | - | - | -
Ethanol reversible transport via diffusion (periplasm) | Ethanol [periplasm] ⇌ Ethanol [cytosol] | several | - | none (spontaneous) | -
Fatty-acid--CoA ligase (isovalerate transport via vectoral Co-A coupling) | ATP [cytosol] + CoA [cytosol] + H+ [periplasm] + 3-Methylbutanoic acid [periplasm] → AMP [cytosol] + H+ [cytosol] + Diphosphate [cytosol] + Isovaleryl-CoA [cytosol] | several | - | - | -
Iron (II) transport via ABC system (GTP) (periplasm) | GTP [cytosol] + H2O [cytosol] + Fe2+ [periplasm] → Fe2+ [cytosol] + GDP [cytosol] + H+ [cytosol] + Phosphate [cytosol] | several | - | WP_072888775.1 | -
Iron (III) transport via ABC system (GTP) (periplasm) | GTP [cytosol] + H2O [cytosol] + Fe3+ [periplasm] → Fe3+ [cytosol] + GDP [cytosol] + H+ [cytosol] + Phosphate [cytosol] | several | - | WP_072888775.1 | -
L-glutamate transport via proton symport, reversible (periplasm) | L-Glutamate [periplasm] + H+ [periplasm] ⇌ L-Glutamate [cytosol] + H+ [cytosol] | several | - | WP_072887159.1 | -
Glycerol transport via channel (periplasm) | Glycerol [cytosol] ⇌ Glycerol [periplasm] | several | - | none (spontaneous) | -
Guanine transport in via proton symport (periplasm) | Guanine [periplasm] + H+ [periplasm] → Guanine [cytosol] + H+ [cytosol] | several | - | WP_084605606.1 | -
H2O transport via diffusion (periplasm) | H2O [periplasm] ⇌ H2O [cytosol] | several | - | none (spontaneous) | -
Hydrogen transport diffusion (periplasm) | H2 [periplasm] ⇌ H2 [cytosol] | several | - | none (spontaneous) | -
3-hydroxycinnamic acid transport via proton symport, reversible (periplasm) | 3-hydroxycinnamic acid [periplasm] + H+ [periplasm] ⇌ 3-hydroxycinnamic acid [cytosol] + H+ [cytosol] | several | - | WP_084605340.1 | -
Hypoxanthine transport in via proton symport (periplasm) | H+ [periplasm] + Hypoxanthine [periplasm] → H+ [cytosol] + Hypoxanthine [cytosol] | several | - | WP_084605606.1 | -
L-alanyl-L-glutamate transport in via proton symport (periplasm) | L-alanine-L-glutamate [periplasm] + H+ [periplasm] → L-alanine-L-glutamate [cytosol] + H+ [cytosol] | several | - | WP_072888744.1 or WP_072889660.1 | -
Melibiose transport in via antiport (periplasm) | Melibiose [cytosol] + H+ [periplasm] → H+ [cytosol] + Melibiose [periplasm] | several | - | - | -
Methanol reversible transport via diffusion (periplasm) | Methanol [periplasm] ⇌ Methanol [cytosol] | several | - | none (spontaneous) | -
Nickel transport out via antiport (periplasm) | Nickel [cytosol] + H+ [periplasm] + Potassium [periplasm] → H+ [cytosol] + Potassium [cytosol] + Nickel [periplasm] | several | - | - | -
Nitrate transport in via proton symport (periplasm) | H+ [periplasm] + Nitrate [periplasm] → H+ [cytosol] + Nitrate [cytosol] | several | - | - | -
Phosphatidate transport via ABC system (n-C12:0, periplasm) | ATP [cytosol] + H2O [cytosol] + 1,2-didodecanoyl-sn-glycerol 3-phosphate [cytosol] → ADP [cytosol] + H+ [cytosol] + Phosphate [cytosol] + 1,2-didodecanoyl-sn-glycerol 3-phosphate [periplasm] | several | - | WP_072890646.1 | -
Phosphatidate transport via ABC system (n-C14:0, periplasm) | ATP [cytosol] + H2O [cytosol] + 1,2-ditetradecanoyl-sn-glycerol 3-phosphate [cytosol] → ADP [cytosol] + H+ [cytosol] + Phosphate [cytosol] + 1,2-ditetradecanoyl-sn-glycerol 3-phosphate [periplasm] | several | - | WP_072890646.1 | -
Phosphatidate transport via ABC system (n-C16:0, periplasm) | ATP [cytosol] + H2O [cytosol] + 1,2-dihexadecanoyl-sn-glycerol 3-phosphate [cytosol] → ADP [cytosol] + H+ [cytosol] + Phosphate [cytosol] + 1,2-dihexadecanoyl-sn-glycerol 3-phosphate [periplasm] | several | - | WP_072890646.1 | -
Phosphatidate transport via ABC system (n-C18:0, periplasm) | ATP [cytosol] + H2O [cytosol] + 1,2-dioctadecanoyl-sn-glycerol 3-phosphate [cytosol] → ADP [cytosol] + H+ [cytosol] + Phosphate [cytosol] + 1,2-dioctadecanoyl-sn-glycerol 3-phosphate [periplasm] | several | - | WP_072890646.1 | -
Phosphatidate transport via ABC system (n-C18:1, periplasm) | ATP [cytosol] + H2O [cytosol] + 1,2-dioctadec-11-enoyl-sn-glycerol 3-phosphate [cytosol] → ADP [cytosol] + H+ [cytosol] + Phosphate [cytosol] + 1,2-dioctadec-11-enoyl-sn-glycerol 3-phosphate [periplasm] | several | - | WP_072890646.1 | -
Phosphatidylethanolamine transport via ABC system (n-C12:0, periplasm) | ATP [cytosol] + H2O [cytosol] + Phosphatidylethanolamine (didodecanoyl, n-C12:0) [cytosol] → ADP [cytosol] + H+ [cytosol] + Phosphate [cytosol] + Phosphatidylethanolamine (didodecanoyl, n-C12:0) [periplasm] | several | - | WP_072890172.1 or WP_072890646.1 | -
Phosphatidylethanolamine transport via ABC system (n-C14:0, periplasm) | ATP [cytosol] + H2O [cytosol] + Phosphatidylethanolamine (ditetradecanoyl, n-C14:0) [cytosol] → ADP [cytosol] + H+ [cytosol] + Phosphate [cytosol] + Phosphatidylethanolamine (ditetradecanoyl, n-C14:0) [periplasm] | several | - | WP_072890646.1 | -
Phosphatidylethanolamine transport via ABC system (n-C14:1, periplasm) | ATP [cytosol] + H2O [cytosol] + Phosphatidylethanolamine (ditetradec-7-enoyl, n-C14:1) [cytosol] → ADP [cytosol] + H+ [cytosol] + Phosphate [cytosol] + Phosphatidylethanolamine (ditetradec-7-enoyl, n-C14:1) [periplasm] | several | - | WP_072890646.1 | -
Phosphatidylethanolamine transport via ABC system (n-C16:0, periplasm) | ATP [cytosol] + H2O [cytosol] + Phosphatidylethanolamine (dihexadecanoyl, n-C16:0) [cytosol] → ADP [cytosol] + H+ [cytosol] + Phosphate [cytosol] + Phosphatidylethanolamine (dihexadecanoyl, n-C16:0) [periplasm] | several | - | WP_072890172.1 or WP_072890646.1 | -
Phosphatidylethanolamine transport via ABC system (n-C16:1, periplasm) | ATP [cytosol] + H2O [cytosol] + Phosphatidylethanolamine (dihexadec-9enoyl, n-C16:1) [cytosol] → ADP [cytosol] + H+ [cytosol] + Phosphate [cytosol] + Phosphatidylethanolamine (dihexadec-9enoyl, n-C16:1) [periplasm] | several | - | WP_072890172.1 or WP_072890646.1 | -
Phosphatidylethanolamine transport via ABC system (n-C18:0, periplasm) | ATP [cytosol] + H2O [cytosol] + Phosphatidylethanolamine (dioctadecanoyl, n-C18:0) [cytosol] → ADP [cytosol] + H+ [cytosol] + Phosphate [cytosol] + Phosphatidylethanolamine (dioctadecanoyl, n-C18:0) [periplasm] | several | - | WP_072890172.1 or WP_072890646.1 | -
Phosphatidylethanolamine transport via ABC system (n-C18:1, periplasm) | ATP [cytosol] + H2O [cytosol] + Phosphatidylethanolamine (dioctadec-11-enoyl, n-C18:1) [cytosol] → ADP [cytosol] + H+ [cytosol] + Phosphate [cytosol] + Phosphatidylethanolamine (dioctadec-11-enoyl, n-C18:1) [periplasm] | several | - | WP_072890172.1 or WP_072890646.1 | -
Protoheme transport via ABC system (periplasm) | ATP [cytosol] + H2O [cytosol] + Protoheme [cytosol] → ADP [cytosol] + H+ [cytosol] + Phosphate [cytosol] + Protoheme [periplasm] | several | 3.6.3.41 | WP_072888014.1 and WP_072888018.1 and WP_072888039.1 | -
Inorganic diphosphatase (one proton translocation) (periplasm) | H2O [cytosol] + Diphosphate [cytosol] → 2 Phosphate [cytosol] + H+ [periplasm] | several | 3.6.1.1 | WP_072887810.1 | -
Na+/Propionate symporter (periplasm) | Sodium [periplasm] + Propionate (n-C3:0) [periplasm] → Sodium [cytosol] + Propionate (n-C3:0) [cytosol] | several | - | WP_072887592.1 | -
Na+/Proline-L symporter (periplasm) | Sodium [periplasm] + L-Proline [periplasm] → Sodium [cytosol] + L-Proline [cytosol] | several | - | WP_072887592.1 | -
Putrescine transport via ABC system (periplasm) | ATP [cytosol] + H2O [cytosol] + Putrescine [periplasm] → ADP [cytosol] + H+ [cytosol] + Phosphate [cytosol] + Putrescine [cytosol] | several | 3.6.3.31 | WP_072889057.1 | -
D-ribose transport via ABC system (periplasm) | ATP [cytosol] + H2O [cytosol] + D-Ribose [periplasm] → ADP [cytosol] + H+ [cytosol] + Phosphate [cytosol] + D-Ribose [cytosol] | several | 3.6.3.17 | WP_072887657.1 and WP_072887659.1 and WP_072887661.1 and WP_072887663.1 | -
L-serine reversible transport via proton symport (periplasm) | H+ [periplasm] + L-Serine [periplasm] ⇌ H+ [cytosol] + L-Serine [cytosol] | several | - | - | -
L-serine via sodium symport (periplasm) | Sodium [periplasm] + L-Serine [periplasm] → Sodium [cytosol] + L-Serine [cytosol] | several | - | WP_072889160.1 | -
Sucrose transport via PEP:Pyr  (periplasm) | Phosphoenolpyruvate [cytosol] + Sucrose [periplasm] → Pyruvate [cytosol] + Sucrose 6-phosphate [cytosol] | several | - | WP_072887184.1 | -
L-threonine reversible transport via proton symport (periplasm) | H+ [periplasm] + L-Threonine [periplasm] ⇌ H+ [cytosol] + L-Threonine [cytosol] | several | - | - | -
L-threonine  via sodium symport (periplasm) | Sodium [periplasm] + L-Threonine [periplasm] → Sodium [cytosol] + L-Threonine [cytosol] | several | - | WP_072889160.1 | -
D-arabinose transport via proton symport (periplasm) | H+ [periplasm] + D Arabinose [periplasm] → H+ [cytosol] + D Arabinose [cytosol] | several | - | - | -
D-arabinose transport via proton antiport (periplasm) | H+ [periplasm] + D Arabinose [cytosol] → H+ [cytosol] + D Arabinose [periplasm] | several | - | WP_072887655.1 | -

Subsystem: Transport, Inner Membrane